Coenzyme A biosynthesis in Bacillus taeanensis

Class: Cofactor biosynthesis. Proteins placed by automatic annotation (unreviewed entries).

Sub-pathway: CoA from (R)-pantothenate
Step 1 of 5: pantothenate kinase (EC 2.7.1.33). Genes: coaX (DS031_21080, A0A366XPJ6)
  (R)-pantothenate + ATP = (R)-4'-phosphopantothenate + ADP + H(+) [RHEA:16373]
Step 3 of 5: phosphopantothenoylcysteine decarboxylase (EC 4.1.1.36); phosphopantothenate--cysteine ligase (CTP) (EC 6.3.2.5). Genes: coaBC (DS031_21720, A0A366XTM5)
  N-[(R)-4-phosphopantothenoyl]-L-cysteine + H(+) = (R)-4'-phosphopantetheine + CO2 [RHEA:16793]
  (R)-4'-phosphopantothenate + L-cysteine + CTP = N-[(R)-4-phosphopantothenoyl]-L-cysteine + CMP + diphosphate + H(+) [RHEA:19397]
Step 4 of 5: pantetheine-phosphate adenylyltransferase (EC 2.7.7.3). Genes: coaD (DS031_06560, A0A366XZM2)
  (R)-4'-phosphopantetheine + ATP + H(+) = 3'-dephospho-CoA + diphosphate [RHEA:19801]
Step 5 of 5: dephospho-CoA kinase (EC 2.7.1.24). Genes: coaE (DS031_01760, A0A366Y3B6)
  3'-dephospho-CoA + ATP = ADP + CoA + H(+) [RHEA:18245]
